MapMan bin: Photosynthesis > photophosphorylation > chlororespiration > NADH dehydrogenase-like (NDH) complex > assembly and maintenance > assembly factor (CRR41)
Species: Gossypium hirsutum
Database: MapMan bin assignment (PLAZA 5.0)
Identifier: 1.1.8.1.6.8
Parent bin: Photosynthesis > photophosphorylation > chlororespiration > NADH dehydrogenase-like (NDH) complex > assembly and maintenance

Genes assigned to this bin (2):
- Gohir.A13G141300
- Gohir.D13G146000
